Sulfur metabolism in Caenorhabditis elegans

Class: Energy metabolism. Proteins placed by automatic annotation (unreviewed entries).

Other members. Genes: suox-1 (CELE_H13N06.4, Q9XTQ8)
